Organism: Chara braunii
Source: MapMan bin assignment (PLAZA 5.0)

Kinase (1):
CBR_g29552

Dehydrogenase (2):
CBR_g69675, CBR_g30041

Lysine (6):
CBR_g3029 CBR_g41668 CBR_g46280 CBR_g48689 CBR_g46282 CBR_g29560

Bifunctional homoserine dehydrogenase and kinase (1):
CBR_g26412

Homoserine kinase (1):
CBR_g2798

Methionine (16):
CBR_g12222, CBR_g168, CBR_g169, CBR_g175, CBR_g178, CBR_g179, CBR_g20180, CBR_g20444, CBR_g23696, CBR_g24144, CBR_g30597, CBR_g34755, CBR_g45651, CBR_g48674, CBR_g53946, CBR_g57878

Threonine (2):
CBR_g24030, CBR_g24026

Isoleucine (15):
CBR_g32332, CBR_g46675, CBR_g46674, CBR_g3731, CBR_g16971, CBR_g8138, CBR_g18887, CBR_g24424, CBR_g28546, CBR_g8112, CBR_g24423, CBR_g8113, CBR_g8110, CBR_g49479, CBR_g42125

MapMan bin: Amino acid metabolism > biosynthesis > aspartate family > aspartate-derived amino acids
Identifier: 4.1.2.2
Parent bin: Amino acid metabolism > biosynthesis > aspartate family
Child terms with annotated genes: Amino acid metabolism > biosynthesis > aspartate family > aspartate-derived amino acids > aspartate kinase (1); Amino acid metabolism > biosynthesis > aspartate family > aspartate-derived amino acids > aspartate-semialdehyde dehydrogenase (2); Amino acid metabolism > biosynthesis > aspartate family > aspartate-derived amino acids > lysine (6); Amino acid metabolism > biosynthesis > aspartate family > aspartate-derived amino acids > bifunctional homoserine dehydrogenase and aspartate kinase (1); Amino acid metabolism > biosynthesis > aspartate family > aspartate-derived amino acids > homoserine kinase (1); Amino acid metabolism > biosynthesis > aspartate family > aspartate-derived amino acids > methionine (16); Amino acid metabolism > biosynthesis > aspartate family > aspartate-derived amino acids > threonine (2); Amino acid metabolism > biosynthesis > aspartate family > aspartate-derived amino acids > isoleucine (15)
